Fatty Acid Degradation in Xylanimonas cellulosilytica DSM 15894
Subsystem of EMBL GEMs Xylanimonas cellulosilytica DSM 15894, a genome-scale metabolic model of Xylanimonas cellulosilytica DSM 15894. It holds 3 reactions and 3 genes.
The model file names no subsystems; reactions are grouped by the subsystem or pathway that their identifiers have in BiGG, VMH, KEGG or MetaCyc, so a group may be only a fragment of its pathway.

1. Acyl-CoA dehydrogenase (butanoyl-CoA) (ACOAD1), EC 1.3.99.2
   Crotonoyl-CoA + H+ + NADH -> Butanoyl-CoA + NAD+  (cytosol)
   Genes: WP_012878862.1 or WP_012879046.1

2. Acyl-CoA dehydrogenase (hexanoyl-CoA) (ACOAD2), EC 1.3.1.44
   H+ + Trans-Hex-2-enoyl-CoA + NADH -> Hexanoyl-CoA (n-C6:0CoA) + NAD+  (cytosol)
   Genes: WP_012878862.1 or WP_012879046.1

3. Fatty acid  CoA ligase  tetradecanoate (FACOAL140)
   ATP + CoA + Tetradecanoate (n-C14:0) -> AMP + Diphosphate + Tetradecanoyl-CoA (n-C14:0CoA)  (cytosol)
   Genes: WP_081444494.1

Genes: WP_012878862.1, WP_012879046.1, WP_081444494.1